Lipid IV(A) biosynthesis in Stenotrophomonas acidaminiphila

Class: Glycolipid biosynthesis. Proteins placed by automatic annotation (unreviewed entries).

Sub-pathway: lipid IV(A) from (3R)-3-hydroxytetradecanoyl-[acyl-carrier-protein] and UDP-N-acetyl-alpha-D-glucosamine
Step 1 of 6: acyl-[acyl-carrier-protein]--UDP-N-acetylglucosamine O-acyltransferase (EC 2.3.1.129). Genes: lpxA (AOT14_24920, A0A0R0E530)
  a (3R)-hydroxyacyl-[ACP] + UDP-N-acetyl-alpha-D-glucosamine = a UDP-3-O-[(3R)-3-hydroxyacyl]-N-acetyl-alpha-D-glucosamine + holo-[ACP] [RHEA:67812]
Step 2 of 6: UDP-3-O-acyl-N-acetylglucosamine deacetylase (EC 3.5.1.108). Genes: lpxC (AOT14_29920, A0A0S1B2Q5)
  a UDP-3-O-[(3R)-3-hydroxyacyl]-N-acetyl-alpha-D-glucosamine + H2O = a UDP-3-O-[(3R)-3-hydroxyacyl]-alpha-D-glucosamine + acetate [RHEA:67816]
Step 4 of 6: UDP-2,3-diacylglucosamine diphosphatase (EC 3.6.1.54). Genes: lpxH (AOT14_09280, A0A0R0E3E9)
  UDP-2-N,3-O-bis[(3R)-3-hydroxytetradecanoyl]-alpha-D-glucosamine + H2O = 2-N,3-O-bis[(3R)-3-hydroxytetradecanoyl]-alpha-D-glucosaminyl 1-phosphate + UMP + 2 H(+) [RHEA:25213]
Step 6 of 6: tetraacyldisaccharide 4'-kinase (EC 2.7.1.130). Genes: lpxK (AOT14_15310, A0A0S1AYQ4)
  a lipid A disaccharide + ATP = a lipid IVA + ADP + H(+) [RHEA:67840]
